Pyruvate fermentation to lactate in Populus trichocarpa

Class: Fermentation. Proteins placed by automatic annotation (unreviewed entries).

Sub-pathway: (S)-lactate from pyruvate
Step 1 of 1: L-lactate dehydrogenase (EC 1.1.1.27). Genes: POPTR_003G111200 (U5GJ57), POPTR_001G122400 (U5GU43)
  (S)-lactate + NAD(+) = pyruvate + NADH + H(+) [RHEA:23444]
